Pathway: Propanoate metabolism - Terrilactibacillus sp. S3-3
KEGG pathway tei00640
Organism: Terrilactibacillus sp. S3-3 (Prokaryotes > Bacteria > Bacilli > Terrilactibacillus)
Derived from the reference map by orthology, which does not show that the pathway is active here.
Only part of this genome's gene assignments is listed here.
Class: Metabolism > Carbohydrate metabolism

## Reactions
- 3-Oxopropanoate => Acetyl-CoA. 3-Oxopropanoate + CoA + NAD+ <=> Acetyl-CoA + CO2 + NADH + H+ (R00705, EC 1.2.1.18, 1.2.1.27). Catalysed by malonate-semialdehyde dehydrogenase (acetylating) / methylmalonate-semialdehyde dehydrogenase: QS257_02340.
- 3-Oxopropanoate => Acetyl-CoA. 3-Oxopropanoate + CoA + NADP+ <=> Acetyl-CoA + CO2 + NADPH + H+ (R00706, EC 1.2.1.18). Catalysed by malonate-semialdehyde dehydrogenase (acetylating) / methylmalonate-semialdehyde dehydrogenase: QS257_02340.
- Propanoyl-CoA <=> Propionyladenylate. Propionyladenylate + CoA <=> AMP + Propanoyl-CoA (R00926, EC 6.2.1.1). Catalysed by acetyl-CoA synthetase: QS257_19960.
- Propionyladenylate <=> Propanoate. ATP + Propanoate <=> Diphosphate + Propionyladenylate (R01354, EC 6.2.1.1). Catalysed by acetyl-CoA synthetase: QS257_19960.
- Thiamin diphosphate + 2-Oxobutanoate => 2-(alpha-Hydroxypropyl)thiamine diphosphate. 2-Oxobutanoate + Thiamin diphosphate <=> 2-(alpha-Hydroxypropyl)thiamine diphosphate + CO2 (R10996, EC 1.2.4.4). Catalysed by 2-oxoisovalerate dehydrogenase E1 component subunit beta: QS257_10055.
- 2-(alpha-Hydroxypropyl)thiamine diphosphate + Enzyme N6-(lipoyl)lysine <=> Enzyme N6-(S-propyldihydrolipoyl)lysine + Thiamin diphosphate (R10997, EC 1.2.4.4). Catalysed by 2-oxoisovalerate dehydrogenase E1 component subunit beta: QS257_10055.
- beta-Alanine <=> 3-Oxopropanoate. beta-Alanine + 2-Oxoglutarate <=> 3-Oxopropanoate + L-Glutamate (R00908, EC 2.6.1.19). Catalysed by 4-aminobutyrate aminotransferase: QS257_02945.
- Acetyl-CoA => Malonyl-CoA. ATP + Acetyl-CoA + HCO3- <=> ADP + Orthophosphate + Malonyl-CoA (R00742, EC 6.4.1.2). Catalysed by acetyl-CoA carboxylase carboxyl transferase subunit alpha: accA (QS257_07465).
- (S)-Methylmalonate semialdehyde => Propanoyl-CoA. (S)-Methylmalonate semialdehyde + CoA + NAD+ <=> Propanoyl-CoA + CO2 + NADH + H+ (R00935, EC 1.2.1.27). Catalysed by malonate-semialdehyde dehydrogenase (acetylating) / methylmalonate-semialdehyde dehydrogenase: QS257_02340.
- 2-Hydroxybutanoic acid <=> 2-Oxobutanoate. 2-Hydroxybutanoic acid + NAD+ <=> 2-Oxobutanoate + NADH + H+ (R01000, EC 1.1.1.27). Catalysed by L-lactate dehydrogenase: QS257_04210.
- (S)-Lactaldehyde <=> Methylglyoxal. (S)-Lactaldehyde + NADP+ <=> Methylglyoxal + NADPH + H+ (R02260, EC 1.1.1.283). Catalysed by methylglyoxal/glyoxal reductase: QS257_20105.
